MapMan bin: Redox homeostasis > tocopherol biosynthesis > MPBQ-methyltransferase (VTE3)
Species: Brassica rapa
Database: MapMan bin assignment (PLAZA 5.0)
Identifier: 10.6.4
Parent bin: Redox homeostasis > tocopherol biosynthesis

Genes assigned to this bin (1):
- BraA07t30268Z
